Organism: Acidisarcina polymorpha SBC82, genome GCF_003330725.1 (Acidobacteriota); 12 of 18 orthologous groups of one pathway present.

- Glk, Glucokinase (COG0837; EC 2.7.1.2): ACPOL_RS24275 (WP_114209341.1, 345 aa)
- Pgi, Glucose-6-phosphate isomerase (COG0166; EC 5.3.1.9): ACPOL_RS27720 (WP_114209916.1, 539 aa)
- OxdD, Oxalate decarboxylase/archaeal phosphoglucose isomerase (COG2140; EC 5.3.1.9): ACPOL_RS13910 (WP_201759228.1, 404 aa), ACPOL_RS18595 (WP_236656872.1, 486 aa)
- PfkA, 6-phosphofructokinase, ATP- or PPi-dependent (COG0205; EC 2.7.1.11;EC 2.7.1.90): ACPOL_RS25485 (WP_114209547.1, 345 aa)
- RbsK, 6-phosphofructokinase, ribokinase family (COG0524; EC 2.7.1.11): ACPOL_RS00330 (WP_114205289.1, 316 aa), ACPOL_RS01880 (WP_114205554.1, 328 aa), ACPOL_RS07620 (WP_114206525.1, 311 aa), ACPOL_RS21020 (WP_114208792.1, 317 aa), ACPOL_RS21230 (WP_161557490.1, 316 aa), ACPOL_RS22705 (WP_114209077.1, 307 aa), ACPOL_RS23595 (WP_114211012.1, 312 aa), ACPOL_RS24540 (WP_114209386.1, 371 aa), ACPOL_RS34825 (WP_236657498.1, 209 aa)
- Fba, Fructose bisphosphate aldolase, class II (COG0191; EC 4.1.2.13): ACPOL_RS14740 (WP_114210838.1, 295 aa)
- TpiA, Triosephosphate isomerase (COG0149; EC 5.3.1.1): ACPOL_RS00105 (WP_114205257.1, 250 aa)
- GapA, Glyceraldehyde-3-phosphate dehydrogenase (COG0057; EC 1.2.1.12): ACPOL_RS00075 (WP_114205252.1, 335 aa)
- Pgk, 3-phosphoglycerate kinase (COG0126; EC 2.7.2.3): ACPOL_RS00080 (WP_114205253.1, 405 aa)
- GpmI, Phosphoglycerate mutase, BPG-independent (COG0696; EC 5.4.2.12): ACPOL_RS00815 (WP_114205373.1, 536 aa)
- Eno, Enolase (COG0148; EC 4.2.1.11): ACPOL_RS00805 (WP_114210533.1, 430 aa)
- PykF, Pyruvate kinase (COG0469; EC 2.7.1.40): ACPOL_RS20165 (WP_114210939.1, 501 aa)
Not found in this genome: Hxk (COG5026), Pfk2 (COG4809), Fba1 (COG3588), FbaB (COG1830), GpmA (COG0588), ApgM (COG3635)

Pathway or system: Glycolysis.
